Exopolysaccharide biosynthesis - Dyella japonica
KEGG pathway dja00543
Organism: Dyella japonica (Prokaryotes > Bacteria > other Gammaproteobacteria > Dyella)
Derived from the reference map by orthology, which does not show that the pathway is active here.
Class: Metabolism > Glycan biosynthesis and metabolism

Genes
- HY57_12030: UDP-phosphate N-acetylglucosaminyl-1-phosphate transferase [K02851; EC 2.7.8.33, 2.7.8.35]
- HY57_11300: glycosyl transferase family 2 [K11936; EC 2.4.1.-]
- HY57_18020: glycosyl transferase family 2 [K11936; EC 2.4.1.-]
